Coenzyme F0 biosynthesis in Pseudovibrio axinellae

Class: Cofactor biosynthesis. Proteins placed by automatic annotation (unreviewed entries).

Member: 7,8-didemethyl-8-hydroxy-5-deazariboflavin synthase (EC 4.3.1.32). Genes: cofG (PsAD2_03856, A0A165UMB8)
  5-amino-5-(4-hydroxybenzyl)-6-(D-ribitylimino)-5,6-dihydrouracil + S-adenosyl-L-methionine = 7,8-didemethyl-8-hydroxy-5-deazariboflavin + 5'-deoxyadenosine + L-methionine + NH4(+) + H(+) [RHEA:55204]
